Glycogen biosynthesis in Coprobacillus cateniformis

Class: Glycan biosynthesis. Proteins placed by automatic annotation (unreviewed entries).

Member: glucose-1-phosphate adenylyltransferase (EC 2.7.7.27). Genes: glgC (HMPREF9488_02912, E7GDR9)
  alpha-D-glucose 1-phosphate + ATP + H(+) = ADP-alpha-D-glucose + diphosphate [RHEA:12120]
Member: starch synthase (EC 2.4.1.21). Genes: glgA (HMPREF9488_02910, E7GDR7)
  [(1->4)-alpha-D-glucosyl](n) + ADP-alpha-D-glucose = [(1->4)-alpha-D-glucosyl](n+1) + ADP + H(+) [RHEA:18189]
Other members. Genes: HMPREF9488_00195 (E7G607)
